FAD biosynthesis in Brachybacterium paraconglomeratum

Class: Cofactor biosynthesis. Proteins placed by automatic annotation (unreviewed entries).

Sub-pathway: FAD from FMN
Step 1 of 1: FAD synthase (EC 2.7.7.2); riboflavin kinase (EC 2.7.1.26). Genes: DS079_01705 (A0A426SPE0)
  FMN + ATP + H(+) = FAD + diphosphate [RHEA:17237]
  riboflavin + ATP = FMN + ADP + H(+) [RHEA:14357]
